Organism: Kutzneria viridogrisea DSM 43870. Proteins placed by automatic annotation (unreviewed entries).

Sub-pathway: D-glyceraldehyde 3-phosphate and glycerone phosphate from D-glucose
Step 2 of 4: glucose-6-phosphate isomerase (EC 5.3.1.9). Genes: pgi (KALB_2810, W5W4M8)
  alpha-D-glucose 6-phosphate = beta-D-fructose 6-phosphate [RHEA:11816]
Step 3 of 4: diphosphate--fructose-6-phosphate 1-phosphotransferase (EC 2.7.1.90). Genes: pfp (KALB_1994, W5WAX0)
  beta-D-fructose 6-phosphate + diphosphate = beta-D-fructose 1,6-bisphosphate + phosphate + H(+) [RHEA:13613]
Step 4 of 4: fructose-bisphosphate aldolase (EC 4.1.2.13). Genes: KALB_8605 (W5WN28)
  beta-D-fructose 1,6-bisphosphate = D-glyceraldehyde 3-phosphate + dihydroxyacetone phosphate [RHEA:14729]

Sub-pathway: D-glyceraldehyde 3-phosphate from glycerone phosphate
Step 1 of 1: triose-phosphate isomerase (EC 5.3.1.1). Genes: tpiA (KALB_2803, W5W6R0)
  D-glyceraldehyde 3-phosphate = dihydroxyacetone phosphate [RHEA:18585]

Sub-pathway: pyruvate from D-glyceraldehyde 3-phosphate
Step 2 of 5: phosphoglycerate kinase (EC 2.7.2.3). Genes: pgk (KALB_2802, W5W5Z9)
  (2R)-3-phosphoglycerate + ATP = (2R)-3-phospho-glyceroyl phosphate + ADP [RHEA:14801]
Step 3 of 5: phosphoglycerate mutase (2,3-diphosphoglycerate-dependent) (EC 5.4.2.11); phosphoglycerate mutase (2,3-diphosphoglycerate-independent) (EC 5.4.2.12). Genes: gpmA (KALB_8376, W5WLL2)
  (2R)-2-phosphoglycerate = (2R)-3-phosphoglycerate [RHEA:15901]
Step 4 of 5: phosphopyruvate hydratase (EC 4.2.1.11). Genes: eno (KALB_804, W5VZ51)
  (2R)-2-phosphoglycerate = phosphoenolpyruvate + H2O [RHEA:10164]
Step 5 of 5: pyruvate kinase (EC 2.7.1.40). Genes: KALB_7014 (W5WIF1)
  pyruvate + ATP = phosphoenolpyruvate + ADP + H(+) [RHEA:18157]

Not placed at a step:
Other members. Genes: KALB_4183 (W5W9A9)

Pathway: glycolysis (carbohydrate degradation) in Kutzneria viridogrisea DSM 43870.
